AGORA2 Bifidobacterium adolescentis ERR1022366: Pentose phosphate pathway
Organism: Bifidobacterium adolescentis ERR1022366
20 reactions and 17 genes.

reaction | equation | compartment | EC | gene rule | PMID
DRBK: Deoxyribokinase | ATP + 2-deoxy-D-ribose => 2-deoxy-D-ribose 5-phosphate(2-) + ADP + H+ | cytosol | 2.7.1.15 | ERR1022366.contigs.RAST.CDS.361 | -
FBA3: Sedoheptulose 1,7-bisphosphate D-glyceraldehyde-3-phosphate-lyase | Sedoheptulose 1,7-bisphosphate <=> Dihydroxyacetone phosphate + D-Erythrose 4-phosphate | cytosol | 4.1.2.13 | ERR1022366.contigs.RAST.CDS.871 | -
TALA: Transaldolase | Glyceraldehyde 3-phosphate + Sedoheptulose 7-phosphate <=> D-Erythrose 4-phosphate + D-Fructose 6-phosphate | cytosol | 2.2.1.2 | ERR1022366.contigs.RAST.CDS.1720 | -
TKT2: Transketolase | D-Erythrose 4-phosphate + D-xylulose 5-phosphate(2-) <=> D-Fructose 6-phosphate + Glyceraldehyde 3-phosphate | cytosol | 2.2.1.1 | ERR1022366.contigs.RAST.CDS.1719 | -
TKT1: Transketolase | alpha-D-Ribose 5-phosphate + D-xylulose 5-phosphate(2-) <=> Glyceraldehyde 3-phosphate + Sedoheptulose 7-phosphate | cytosol | 2.2.1.1 | ERR1022366.contigs.RAST.CDS.1719 | -
G6PBDH: beta-D-Glucose-6-phosphateNADP+ 1-oxoreductase | beta-D-glucose 6-phosphate + NADP+ <=> 6-phospho-D-glucono-1,5-lactone + H+ + NADPH | cytosol | 1.1.1.49 | ERR1022366.contigs.RAST.CDS.1499 | -
PGL: 6-Phosphogluconolactonase | 6-phospho-D-glucono-1,5-lactone + H2O => 6-Phospho-D-gluconate + H+ | cytosol | 3.1.1.31 | ERR1022366.contigs.RAST.CDS.1497 | -
GND: Phosphogluconate Dehydrogenase | 6-Phospho-D-gluconate + NADP+ => CO2 + NADPH + D-ribulose 5-phosphate(2-) | cytosol | 1.1.1.351, 1.1.1.44 | ERR1022366.contigs.RAST.CDS.1496 or ERR1022366.contigs.RAST.CDS.1021 | -
RPE: Ribulose 5-Phosphate 3-Epimerase | D-ribulose 5-phosphate(2-) <=> D-xylulose 5-phosphate(2-) | cytosol | 5.1.3.1 | ERR1022366.contigs.RAST.CDS.1668 | -
XU5PG3PL: D-Xylulose 5-phosphate D-glyceraldehyde-3-phosphate-lyase | phosphate + D-xylulose 5-phosphate(2-) => Acetyl phosphate + Glyceraldehyde 3-phosphate + H2O | cytosol | 4.1.2.22 | ERR1022366.contigs.RAST.CDS.1557 | -
RPI: Ribose-5-Phosphate Isomerase | alpha-D-Ribose 5-phosphate <=> D-ribulose 5-phosphate(2-) | cytosol | 5.3.1.6 | ERR1022366.contigs.RAST.CDS.1194 | -
GND2: phosphogluconate dehydrogenase, NAD-dependent | 6-Phospho-D-gluconate + NAD+ => CO2 + NADH + D-ribulose 5-phosphate(2-) | cytosol | - | ERR1022366.contigs.RAST.CDS.1021 or ERR1022366.contigs.RAST.CDS.1496 | -
G6PDH2: glucose 6-phosphate dehydrogenase | D-Glucose 6-phosphate + NADP+ => 6-phospho-D-glucono-1,5-lactone + H+ + NADPH | cytosol | - | ERR1022366.contigs.RAST.CDS.1499 | -
GNK: gluconokinase | ATP + D-gluconate => 6-Phospho-D-gluconate + ADP + H+ | cytosol | 2.7.1.12 | ERR1022366.contigs.RAST.CDS.1023 | -
RBK: Ribokinase | ATP + D-ribose => ADP + H+ + alpha-D-Ribose 5-phosphate | cytosol | 2.7.1.15 | ERR1022366.contigs.RAST.CDS.361 | -
PRPPS: Phosphoribosylpyrophosphate Synthetase | ATP + alpha-D-Ribose 5-phosphate <=> AMP + H+ + 5-Phospho-alpha-D-ribose 1-diphosphate | cytosol | 2.7.6.1 | ERR1022366.contigs.RAST.CDS.360 or ERR1022366.contigs.RAST.CDS.542 | -
RBK_D: D-Ribulokinase | ATP + D-ribulose => ADP + H+ + D-ribulose 5-phosphate(2-) | cytosol | 2.7.1.47 | ERR1022366.contigs.RAST.CDS.298 | -
RBK_L1: L-ribulokinase (L-ribulose) | ATP + L-Ribulose => ADP + H+ + L-Ribulose 5-phosphate | cytosol | 2.7.1.16 | ERR1022366.contigs.RAST.CDS.298 | -
XYLTD_Dr: Xylitol Dehydrogenase (D-Xyulose-Forming) | NAD+ + xylitol <=> H+ + NADH + D-xylulose | cytosol | 1.1.1.9 | ERR1022366.contigs.RAST.CDS.1150 | -
XYLK: Xylulokinase | ATP + D-xylulose => ADP + H+ + D-xylulose 5-phosphate(2-) | cytosol | 2.7.1.17 | ERR1022366.contigs.RAST.CDS.1260 | -